One subsystem of EMBL GEMs Denitrovibrio acetiphilus DSM 12809, a genome-scale metabolic model of Denitrovibrio acetiphilus DSM 12809: 106 reactions and 90 genes.
The model file names no subsystems; reactions are grouped by the subsystem or pathway that their identifiers have in BiGG, VMH, KEGG or MetaCyc, so a group may be only a fragment of its pathway.

- 4-amino-4-deoxychorismate => 4-Aminobenzoate + H+ + Pyruvate in the cytosol. 4-aminobenzoate synthase (EC 4.1.3.38), encoded by WP_013010848.1.
- 4-Aminobenzoate + 6-hydroxymethyl-dihydropterin pyrophosphate => Dihydropteroate + Diphosphate in the cytosol. Dihydropteroate synthase (EC 2.5.1.15), encoded by WP_013010591.1.
- ATP + Dihydropteroate + L-Glutamate => ADP + 7,8-Dihydrofolate + H+ + Phosphate in the cytosol. Dihydrofolate synthase (EC 6.3.2.17), encoded by WP_013011134.1.
- 7,8-Dihydrofolate + H+ + NADPH <=> NADP+ + 5,6,7,8-Tetrahydrofolate in the cytosol. Dihydrofolate reductase (EC 1.5.1.3), encoded by WP_013010685.1 or WP_013010686.1.
- Glyceraldehyde 3-phosphate + H+ + Pyruvate => CO2 + 1-deoxy-D-xylulose 5-phosphate in the cytosol. 1-deoxy-D-xylulose 5-phosphate synthase (EC 2.2.1.7), encoded by WP_013011174.1.
- 1-deoxy-D-xylulose 5-phosphate + H+ + NADPH => 2-C-methyl-D-erythritol 4-phosphate + NADP+ in the cytosol. 1-deoxy-D-xylulose reductoisomerase (EC 1.1.1.267), encoded by WP_013009841.1.
- 2-C-methyl-D-erythritol 4-phosphate + CTP + H+ => 4-(cytidine 5'-diphospho)-2-C-methyl-D-erythritol + Diphosphate in the cytosol. 2-C-methyl-D-erythritol 4-phosphate cytidylyltransferase (EC 2.7.7.60), encoded by WP_013010655.1.
- 4-(cytidine 5'-diphospho)-2-C-methyl-D-erythritol + ATP => 2-phospho-4-(cytidine 5'-diphospho)-2-C-methyl-D-erythritol + ADP + H+ in the cytosol. 4-(cytidine 5'-diphospho)-2-C-methyl-D-erythritol kinase (EC 2.7.1.148), encoded by WP_013009423.1.
- 2-phospho-4-(cytidine 5'-diphospho)-2-C-methyl-D-erythritol => 2-C-methyl-D-erythritol 2,4-cyclodiphosphate + CMP in the cytosol. 2-C-methyl-D-erythritol 2,4-cyclodiphosphate synthase (EC 4.6.1.12), encoded by WP_013011725.1.
- 2-C-methyl-D-erythritol 2,4-cyclodiphosphate + NADH => 1-hydroxy-2-methyl-2-(E)-butenyl 4-diphosphate + H2O + NAD+ in the cytosol. 2C-methyl-D-erythritol 2,4 cyclodiphosphate dehydratase, encoded by WP_013010182.1.
- H+ + 1-hydroxy-2-methyl-2-(E)-butenyl 4-diphosphate + NADH => Dimethylallyl diphosphate + H2O + NAD+ in the cytosol. 1-hydroxy-2-methyl-2-(E)-butenyl 4-diphosphate reductase (dmpp) (EC 1.17.1.2), encoded by WP_083772436.1.
- Dimethylallyl diphosphate + Isopentenyl diphosphate => Geranyl diphosphate + Diphosphate in the cytosol. Dimethylallyltranstransferase (EC 2.5.1.1), encoded by WP_013010491.1 or WP_013011175.1.
- Geranyl diphosphate + Isopentenyl diphosphate => Farnesyl diphosphate + Diphosphate in the cytosol. Geranyltranstransferase (EC 2.5.1.10), encoded by WP_013010491.1 or WP_013011175.1.
- Farnesyl diphosphate + H2O + Protoheme => Heme O + Diphosphate in the cytosol. Heme O synthase (EC 2.5.1.-), encoded by WP_013010311.1.
- Farnesyl diphosphate + 5 Isopentenyl diphosphate => All-trans-Octaprenyl diphosphate + 5 Diphosphate in the cytosol. Octaprenyl pyrophosphate synthase (EC 2.5.1.90), encoded by WP_013010491.1.
- 1,4-Dihydroxy-2-naphthoate + H+ + All-trans-Octaprenyl diphosphate => 2-Demethylmenaquinol 8 + CO2 + Diphosphate in the cytosol. 1,4-dihydroxy-2-naphthoate octaprenyltransferase (EC 2.5.1.74), encoded by WP_013010549.1 and WP_013010550.1.
- 2-Demethylmenaquinol 8 + S-Adenosyl-L-methionine => S-Adenosyl-L-homocysteine + H+ + Menaquinol 8 in the cytosol. S-adenosylmethione:2-demthylmenaquinole methyltransferase (menaquinone 8) (EC 2.1.1.163), encoded by WP_013011954.1 or WP_013011984.1.
- 4-Hydroxybenzoate + All-trans-Octaprenyl diphosphate => 3-Octaprenyl-4-hydroxybenzoate + Diphosphate in the cytosol. Hydroxybenzoate octaprenyltransferase (EC 2.5.1.39), no gene assigned.
- 3-Octaprenyl-4-hydroxybenzoate + H+ => 2-Octaprenylphenol + CO2 in the cytosol. Octaprenyl-hydroxybenzoate decarboxylase (EC 4.1.1.98), encoded by WP_013011847.1.
- 2-Octaprenylphenol + 0.5 O2 => 2-Octaprenyl-6-hydroxyphenol in the cytosol. 2-Octaprenylphenol hydroxylase, encoded by WP_013010973.1.
- Farnesyl diphosphate + 8 Isopentenyl diphosphate => 8 Diphosphate + Undecaprenyl diphosphate in the cytosol. Undecaprenyl diphosphate synthase (EC 2.5.1, 2.5.1.31, 2.5.1.), encoded by WP_013009839.1.
- H+ + 1-hydroxy-2-methyl-2-(E)-butenyl 4-diphosphate + NADH => H2O + Isopentenyl diphosphate + NAD+ in the cytosol. 1-hydroxy-2-methyl-2-(E)-butenyl 4-diphosphate reductase (ipdp) (EC 1.17.1.2), encoded by WP_083772436.1.
- 1-deoxy-D-xylulose 5-phosphate + NAD+ + O-Phospho-4-hydroxy-L-threonine => CO2 + H+ + 2 H2O + NADH + Pyridoxine 5'-phosphate + Phosphate in the cytosol. Pyridoxine 5'-phosphate synthase, encoded by WP_013011130.1 or (WP_013010595.1 and WP_013011130.1).
- O2 + Pyridoxine 5'-phosphate => Hydrogen peroxide + Pyridoxal 5'-phosphate in the cytosol. Pyridoxine 5'-phosphate oxidase (EC 1.4.3.5), no gene assigned.
- D-Alanine + Pyridoxal 5'-phosphate => Pyridoxamine 5'-phosphate + Pyruvate in the cytosol. D-alanine transaminase, encoded by WP_013011191.1.
- H2O + O2 + Pyridoxamine 5'-phosphate => Hydrogen peroxide + Ammonium + Pyridoxal 5'-phosphate in the cytosol. Pyridoxamine 5'-phosphate oxidase (EC 1.4.3.5), no gene assigned.
- L-Alanine + Pyridoxal 5'-phosphate => Pyridoxamine 5'-phosphate + Pyruvate in the cytosol. Alanine transaminase, encoded by WP_013011191.1.
- ATP + Dehydroglycine + 1-deoxy-D-xylulose 5-phosphate + H+ + IscS with bound sulfur + NADPH => 4-Methyl-5-(2-phosphoethyl)-thiazole + AMP + CO2 + 2 H2O + IscS sulfur acceptor protein + NADP+ + Diphosphate in the cytosol. Thiazole phosphate synthesis, no gene assigned.
- 2-Methyl-4-amino-5-hydroxymethylpyrimidine diphosphate + 4-Methyl-5-(2-phosphoethyl)-thiazole + H+ => Diphosphate + Thiamin monophosphate in the cytosol. Thiamine-phosphate diphosphorylase (EC 2.5.1.3), encoded by WP_013009396.1 or WP_013012227.1.
- ATP + Thiamin monophosphate => ADP + Thiamine diphosphate in the cytosol. Thiamine-phosphate kinase (EC 2.7.4.16), encoded by WP_041230022.1.
- L-Cysteine + IscS sulfur acceptor protein => L-Alanine + IscS with bound sulfur in the cytosol. ISC Cysteine desulfuration, encoded by WP_013010537.1 or WP_013011663.1.
- [2Fe-1S] desulfurated iron-sulfur cluster + IscS with bound sulfur + IscU scaffold protein => 4 H+ + IscS sulfur acceptor protein + IscU with bound [2Fe-2S] cluster in the cytosol. ISC [2Fe-2S] regeneration, encoded by (WP_013010537.1 and WP_013010538.1) or (WP_013010538.1 and WP_013011663.1).
- 4 H+ + IscU with bound [2Fe-2S] cluster => [2Fe-2S] iron-sulfur cluster + IscU scaffold protein in the cytosol. ISC [2Fe-2S] Transfer, encoded by (WP_013010537.1 and WP_013010538.1) or (WP_013010538.1 and WP_013011663.1).
- [2Fe-2S] iron-sulfur cluster + S-Adenosyl-L-methionine + Dethiobiotin => [2Fe-1S] desulfurated iron-sulfur cluster + Biotin + 5'-Deoxyadenosine + H+ + L-Methionine in the cytosol. Biotin synthase, encoded by WP_013010988.1.
- Dethiobiotin + 2 Sulfur <=> Biotin + Hydrogen sulfide in the cytosol. Biotin synthase (EC 2.8.1.6), no gene assigned.
- 5'-Deoxyadenosine + H2O => 5'-deoxyribose + Adenine in the cytosol. 5'-deoxyadenosine nuclosidase, no gene assigned.
- IscS with bound sulfur + MoaD Protein with bound AMP + NADH => AMP + IscS sulfur acceptor protein + MoaD Protein with thiocarboxylate + NAD+ in the cytosol. MoaD sulfuration (nadh, assumed), no gene assigned.
- Cyclic pyranopterin monophosphate + Cu2+ + 2 MoaD Protein with thiocarboxylate => 5 H+ + 2 MoaD Protein with carboxylate + Molybdopterin in the cytosol. Molybdopterin synthase, no gene assigned.
- ATP + H+ + MoaD Protein with carboxylate => MoaD Protein with bound AMP + Diphosphate in the cytosol. Molybdopterin synthase sulfurylase, encoded by WP_083772353.1.
- ATP + H+ + Molybdopterin => Adenylated molybdopterin + Diphosphate in the cytosol. Molybdopterin adenylyltransferase (EC 2.7.7.75), encoded by WP_013011631.1.
- Molybdenum cofactor + Adenylated molybdopterin => AMP + Bis-molybdenum cofactor + Cu2+ in the cytosol. Bis-molybdenum cofactor synthase, encoded by WP_013011119.1.
- Bis-molybdenum cofactor + GTP + H+ => Bis-molybdopterin mono-guanine dinucleotide + Diphosphate in the cytosol. Bis-molybdopterin guanine dinucleotide synthase (single GDP), encoded by WP_013010949.1 or WP_083772383.1.
- Bis-molybdopterin mono-guanine dinucleotide + GTP + H+ => Bis-molybdopterin guanine dinucleotide + Diphosphate in the cytosol. Bis-molybdopterin guanine dinucleotide synthase, encoded by WP_013010949.1 or WP_083772383.1.
- 2 H+ + Molybdate + Adenylated molybdopterin => AMP + Cu2+ + H2O + Molybdenum cofactor in the cytosol. Molybdenum cofactor synthase, encoded by WP_013011119.1.
- 2-Demethylmenaquinone 8 + S-Adenosyl-L-methionine => S-Adenosyl-L-homocysteine + H+ + Menaquinone 8 in the cytosol. S-adenosylmethione:2-demethylmenaquinone methyltransferase, encoded by WP_013011984.1.
- L-Aspartate + Menaquinone 8 => H+ + Iminoaspartate + Menaquinol 8 in the cytosol. L-aspartate oxidase, encoded by WP_013010063.1 or WP_013010860.1.
- Dihydroxyacetone phosphate + Iminoaspartate => 2 H2O + Phosphate + Quinolinate in the cytosol. Quinolinate synthase (EC 2.5.1.72), encoded by WP_013011193.1.
- 2 H+ + 5-Phospho-alpha-D-ribose 1-diphosphate + Quinolinate => CO2 + Nicotinate D-ribonucleotide + Diphosphate in the cytosol. Nicotinate-nucleotide diphosphorylase (carboxylating) (EC 2.4.2.19), encoded by WP_013011018.1 or WP_083772424.1.
- 5-amino-1-(5-phospho-D-ribosyl)imidazole + H2O + NAD+ => 4-Amino-2-methyl-5-phosphomethylpyrimidine + 2 Formate + 3 H+ + NADH in the cytosol. 4-amino-2-methyl-5-phosphomethylpyrimidine synthetase, encoded by WP_013012226.1.
- 4-Amino-2-methyl-5-phosphomethylpyrimidine + ATP => 2-Methyl-4-amino-5-hydroxymethylpyrimidine diphosphate + ADP in the cytosol. Phosphomethylpyrimidine kinase (EC 2.7.4.7), encoded by WP_013009396.1.
- L-Aspartate + H+ => Beta-Alanine + CO2 in the cytosol. Aspartate 1-decarboxylase (EC 4.1.1.15), encoded by WP_013010720.1.
- Beta-Alanine + ATP + (R)-Pantoate => AMP + H+ + (R)-Pantothenate + Diphosphate in the cytosol. Pantothenate synthase (EC 6.3.2.1), encoded by WP_013010721.1 or WP_013012188.1.
- ATP + (R)-Pantothenate => D-4'-Phosphopantothenate + ADP + H+ in the cytosol. Pantothenate kinase (EC 2.7.1.33), encoded by WP_013010534.1.
- D-4'-Phosphopantothenate + CTP + L-Cysteine => N-((R)-4-Phosphopantothenoyl)-L-cysteine + CMP + H+ + Diphosphate in the cytosol. Phosphopantothenate-cysteine ligase (EC 6.3.2.5), encoded by WP_013010841.1.
- N-((R)-4-Phosphopantothenoyl)-L-cysteine + H+ => CO2 + Pantetheine 4'-phosphate in the cytosol. Phosphopantothenoylcysteine decarboxylase (EC 4.1.1.36), encoded by WP_013010841.1.
- ATP + H+ + Pantetheine 4'-phosphate => Dephospho-CoA + Diphosphate in the cytosol. Pantetheine-phosphate adenylyltransferase (EC 2.7.7.3), encoded by WP_013012252.1.
- ATP + Dephospho-CoA => ADP + CoA + H+ in the cytosol. Dephospho-CoA kinase (EC 2.7.1.24), encoded by WP_013011678.1.
- L-Aspartate + Ubiquinone-8 => H+ + Iminoaspartate + Ubiquinol-8 in the cytosol. L-aspartate oxidase, encoded by WP_013010063.1 or WP_013010860.1.
- L-Aspartate + Fumarate => H+ + Iminoaspartate + Succinate in the cytosol. L-aspartate oxidase (EC 1.5.99), encoded by WP_013010063.1 or WP_013010860.1.
- L-Aspartate + O2 => H+ + Hydrogen peroxide + Iminoaspartate in the cytosol. L-aspartate oxidase (EC 1.4.3.16), encoded by WP_013010063.1 or WP_013010860.1.
- GTP + H2O => Cyclic pyranopterin monophosphate + Diphosphate in the cytosol. Cyclic pyranopterin monophosphate synthase (EC 4.1.99.18), no gene assigned.
- D-Ribulose 5-phosphate => 3,4-dihydroxy-2-butanone 4-phosphate + Formate + H+ in the cytosol. 3,4-Dihydroxy-2-butanone-4-phosphate synthase (EC 4.1.99.12), encoded by WP_013010619.1 or WP_013011781.1.
- 4-(1-D-Ribitylamino)-5-aminouracil + 3,4-dihydroxy-2-butanone 4-phosphate => 6,7-Dimethyl-8-(1-D-ribityl)lumazine + 2 H2O + Phosphate in the cytosol. Riboflavin synthase (EC 2.5.1.78), encoded by WP_013010620.1 or (WP_013010618.1 and WP_013010620.1).
- 2 6,7-Dimethyl-8-(1-D-ribityl)lumazine => 4-(1-D-Ribitylamino)-5-aminouracil + Riboflavin in the cytosol. Riboflavin synthase (EC 2.5.1.9), encoded by WP_013010618.1 or WP_013010620.1 or (WP_013010618.1 and WP_013010620.1).
- ATP + Riboflavin => ADP + FMN + H+ in the cytosol. Riboflavin kinase (EC 2.7.1.26), encoded by WP_013011646.1.
- ATP + FMN + H+ => FAD + Diphosphate in the cytosol. FMN adenylyltransferase (EC 2.7.7.2), encoded by WP_013011646.1.
- D-Erythrose 4-phosphate + H2O + NAD+ <=> 4-Phospho-D-erythronate + 2 H+ + NADH in the cytosol. Erythrose 4-phosphate dehydrogenase (EC 1.2.1.72), encoded by WP_013012152.1.
- 4-Phospho-D-erythronate + NAD+ <=> H+ + NADH + 2-Oxo-3-hydroxy-4-phosphobutanoate in the cytosol. Erythronate 4-phosphate (4per) dehydrogenase (EC 1.1.1.290), encoded by WP_013010554.1.
- L-Glutamate + 2-Oxo-3-hydroxy-4-phosphobutanoate <=> 2-Oxoglutarate + O-Phospho-4-hydroxy-L-threonine in the cytosol. O-Phospho-4-hydroxy-L-threonine:2-oxoglutarate aminotransferase (EC 2.6.1.52), no gene assigned.
- ATP + GDP => AMP + H+ + Guanosine 3',5'-bis(diphosphate) in the cytosol. GDP diphosphokinase (EC 2.7.6.5), encoded by WP_013009863.1.
- H2O + Guanosine 3',5'-bis(diphosphate) => GDP + Diphosphate in the cytosol. Guanosine-3',5'-bis(diphosphate) 3'-diphosphatase (EC 3.1.7.2), encoded by WP_013011478.1.
- Oxidized glutathione + H+ + NADPH <=> 2 Reduced glutathione + NADP+ in the cytosol. Glutathione oxidoreductase (EC 1.8.1.7), encoded by WP_013011089.1.
- GTP + H2O => 2-Amino-4-hydroxy-6-(erythro-1,2,3-trihydroxypropyl)dihydropteridine triphosphate + Formate + H+ in the cytosol. GTP cyclohydrolase I (EC 3.5.4.16), encoded by WP_013011672.1.
- 2-Amino-4-hydroxy-6-(erythro-1,2,3-trihydroxypropyl)dihydropteridine triphosphate + H2O => Dihydroneopterin monophosphate + H+ + Diphosphate in the cytosol. Dihydroneopterin triphosphate pyrophosphatase (EC 3.6.1.67), encoded by WP_013009847.1 or WP_013010520.1 or WP_013011223.1.
- Dihydroneopterin monophosphate + H2O => Dihydroneopterin + Phosphate in the cytosol. Dihydroneopterin monophosphate dephosphorylase (EC 3.6.1.-), encoded by WP_013010520.1 or WP_013011223.1.
- Dihydroneopterin <=> 6-hydroxymethyl dihydropterin + Glycolaldehyde in the cytosol. Dihydroneopterin aldolase reversible (EC 4.1.2.25), encoded by WP_013009393.1.
- 6-hydroxymethyl dihydropterin + ATP => 6-hydroxymethyl-dihydropterin pyrophosphate + AMP + H+ in the cytosol. 6-hydroxymethyl-dihydropterin pyrophosphokinase (EC 2.7.6.3), encoded by WP_013010729.1.
- GTP + 3 H2O => 2,5-Diamino-6-(ribosylamino)-4-(3H)-pyrimidinone 5'-phosphate + Formate + 2 H+ + Diphosphate in the cytosol. GTP cyclohydrolase II (25drapp) (EC 3.5.4.25), encoded by WP_013010619.1.
- 2,5-Diamino-6-(ribosylamino)-4-(3H)-pyrimidinone 5'-phosphate + H+ + H2O => 5-Amino-6-(5'-phosphoribosylamino)uracil + Ammonium in the cytosol. Diaminohydroxyphosphoribosylaminopryrimidine deaminase (25drapp) (EC 3.5.4.26), encoded by WP_013010617.1.
- 5-Amino-6-(5'-phosphoribosylamino)uracil + H+ + NADPH => 5-Amino-6-(5'-phosphoribitylamino)uracil + NADP+ in the cytosol. 5-amino-6-(5-phosphoribosylamino)uracil reductase (EC 1.1.1.193), encoded by WP_013010617.1.
- 5-Amino-6-(5'-phosphoribitylamino)uracil + H2O => 4-(1-D-Ribitylamino)-5-aminouracil + Phosphate in the cytosol. Pyrimidine phosphatase (EC 3.1.3.-), no gene assigned.
- ATP + GTP => AMP + Guanosine 3'-diphosphate 5'-triphosphate + H+ in the cytosol. GTP diphosphokinase (EC 2.7.6.5), encoded by WP_013009863.1.
- Guanosine 3'-diphosphate 5'-triphosphate + H2O => GTP + Diphosphate in the cytosol. Guanosine 3'-diphosphate 5'-triphosphate 3'-diphosphatase (EC 3.1.7.2), encoded by WP_013011478.1.
- 4-Amino-5-hydroxymethyl-2-methylpyrimidine + ATP => 4-Amino-2-methyl-5-phosphomethylpyrimidine + ADP + H+ in the cytosol. Hydroxymethylpyrimidine kinase (ATP) (EC 2.7.1.49), encoded by WP_013009396.1.
- 3-Methyl-2-oxobutanoate + H2O + 5,10-Methylenetetrahydrofolate => 2-Dehydropantoate + 5,6,7,8-Tetrahydrofolate in the cytosol. 3-methyl-2-oxobutanoate hydroxymethyltransferase (EC 2.1.2.11), encoded by WP_013010722.1.
- 2-Dehydropantoate + H+ + NADPH => NADP+ + (R)-Pantoate in the cytosol. 2-dehydropantoate 2-reductase (EC 1.1.1.169), no gene assigned.
- H2O + NAD+ => AMP + 2 H+ + NMN in the cytosol. NAD diphosphatase (EC 3.6.1.9), encoded by WP_013011570.1.
- ATP + H+ + NMN => NAD+ + Diphosphate in the cytosol. Nicotinamide-nucleotide adenylyltransferase (EC 2.7.7.18), encoded by WP_013011160.1.
- ATP + NAD+ => ADP + H+ + NADP+ in the cytosol. NAD kinase (EC 2.7.1.23), encoded by WP_013011172.1.
- ATP + Deamino-NAD+ + Ammonium => AMP + H+ + NAD+ + Diphosphate in the cytosol. NAD synthase (nh3) (EC 6.3.1.5), encoded by WP_083772413.1 or (WP_013009430.1 and WP_013009431.1).
- H2O + Nicotinamide => Nicotinate + Ammonium in the cytosol. Nicotinamidase (EC 3.5.1.19), encoded by WP_013011535.1.
- S-Adenosyl-L-methionine + NADPH + L-Tyrosine => P-Cresol + 5'-Deoxyadenosine + Dehydroglycine + H+ + L-Methionine + NADP+ in the cytosol. Tyrosine lyase (EC 4.1.99.19), encoded by WP_013011794.1.
- Coproporphyrinogen III + 2 H+ + O2 => 2 CO2 + 2 H2O + Protoporphyrinogen IX in the cytosol. Coproporphyrinogen oxidase (O2 required) (EC 1.3.3.3), encoded by WP_013009698.1.
- 1.5 O2 + Protoporphyrinogen IX => 3 H2O + Protoporphyrin in the cytosol. Protoporphyrinogen oxidase (aerobic) (EC 1.3.3.4), encoded by WP_013011563.1.
- Fe2+ + Protoporphyrin => 2 H+ + Protoheme in the cytosol. Ferrochelatase (EC 4.99.1.1), encoded by WP_013010551.1.
- 2 S-Adenosyl-L-methionine + Coproporphyrinogen III => 2 CO2 + 2 5'-Deoxyadenosine + 2 L-Methionine + Protoporphyrinogen IX in the cytosol. Oxygen Independent coproporphyrinogen-III oxidase (EC 1.3.99.22), encoded by WP_083772340.1.
- L-Glutamate 1-semialdehyde <=> 5-Amino-4-oxopentanoate in the cytosol. Glutamate-1-semialdehyde aminotransferase (EC 5.4.3.8), encoded by WP_013009803.1 or WP_013012048.1.
- 2 5-Amino-4-oxopentanoate => H+ + 2 H2O + Porphobilinogen in the cytosol. Porphobilinogen synthase (EC 4.2.1.24), encoded by WP_013012146.1.
- H2O + 4 Porphobilinogen => Hydroxymethylbilane + 4 Ammonium in the cytosol. Hydroxymethylbilane synthase (EC 4.3.1.8), encoded by WP_013012144.1.
- Hydroxymethylbilane => H2O + Uroporphyrinogen III in the cytosol. Uroporphyrinogen-III synthase (EC 4.2.1.75), encoded by WP_013012145.1.
- 2 S-Adenosyl-L-methionine + Uroporphyrinogen III => 2 S-Adenosyl-L-homocysteine + Dihydrosirohydrochlorin + H+ in the cytosol. Uroporphyrinogen methyltransferase (EC 2.1.1.107), encoded by WP_013009508.1 or WP_013009523.1 or WP_013012145.1.
- Dihydrosirohydrochlorin + NAD+ => H+ + NADH + Sirohydrochlorin in the cytosol. Sirohydrochlorin dehydrogenase (NAD) (EC 1.3.1.76), encoded by WP_013009508.1 or WP_013009523.1.
- Fe2+ + Sirohydrochlorin => 3 H+ + Siroheme in the cytosol. Sirohydrochlorin ferrochelatase (EC 4.99.1.4), encoded by WP_013009508.1 or WP_013009523.1.
- 4 H+ + Uroporphyrinogen III => 4 CO2 + Coproporphyrinogen III in the cytosol. Uroporphyrinogen decarboxylase (uroporphyrinogen III) (EC 4.1.1.37), encoded by WP_013010552.1.
- L-Glutamyl-tRNA(Glu) + H+ + NADPH => L-Glutamate 1-semialdehyde + NADP+ + TRNA (Glu) in the cytosol. Glutamyl-tRNA reductase (EC 1.2.1.70), encoded by WP_013012143.1.
- ATP + L-Glutamate + TRNA (Glu) => AMP + L-Glutamyl-tRNA(Glu) + Diphosphate in the cytosol. Glutamyl-tRNA synthetase (EC 6.1.1.24), encoded by WP_083772351.1.

Subsystem: Cofactor and Prosthetic Group Biosynthesis